Organism: Dokdonia donghaensis DSW-1. Proteins placed by automatic annotation (unreviewed entries).

Sub-pathway: (S)-malate from isocitrate
Step 2 of 2: malate synthase (EC 2.3.3.9). Genes: NV36_05225 (A0A0A2GVG7)
  glyoxylate + acetyl-CoA + H2O = (S)-malate + CoA + H(+) [RHEA:18181]

Pathway: glyoxylate cycle (carbohydrate metabolism) in Dokdonia donghaensis DSW-1.
